# beta-Lactam resistance - Rhizobium etli bv. mimosae Mim1
KEGG pathway rel01501
Organism: Rhizobium etli bv. mimosae Mim1 (Prokaryotes > Bacteria > Alphaproteobacteria > Rhizobium)
Projected from a reference pathway through KEGG orthologs, so not all of it need apply to this organism.
Class: Human Diseases > Drug resistance: antimicrobial

Interactions and regulation (reference wiring, genes placed by orthology):
UDPMurNAc(oyl-L-Ala-D-gamma-Glu-L-Lys-D-Ala-D-Ala) inhibits ampR.
ampR represses expression of ampC.
nagZ/REMIM1_PD00352 [nagZ] indirectly inhibits ampR.
ampC inhibits beta-Lactam antibiotics.
beta-Lactam antibiotics inhibits mrcA group (mrcA, REMIM1_CH01268 [mrcA], REMIM1_CH00152 [mrcA], REMIM1_CH01127 [mrcA]), REMIM1_CH02901 [ftsI] and the complex of REMIM1_CH03474 [acrB] + mdtE.
beta-Lactam antibiotics indirectly activates oppA group (oppA, oppB, oppC, oppD, oppF).
oppA group indirectly activates nagZ/REMIM1_PD00352 [nagZ].
blaP inhibits beta-Lactam antibiotics.

Genes:
REMIM1_PD00352: glycoside hydrolase family 3 protein [K01207; EC 3.2.1.52]
nagZ (REMIM1_CH01869): beta-N-acetylhexosaminidase [K01207; EC 3.2.1.52]
ampR (REMIM1_CH03249): LysR family transcriptional activator AmpR [K17850]
ampC (REMIM1_CH03250): beta-lactamase [K01467; EC 3.5.2.6]
oppA (REMIM1_CH03145): oligopeptide ABC transporter substrate-binding protein OppA [K15580]
oppB (REMIM1_CH03146): oligopeptide ABC transporter permease protein OppB [K15581]
oppC (REMIM1_CH03147): oligopeptide ABC transporter permease protein OppC [K15582]
oppD (REMIM1_CH03148): oligopeptide ABC transporter ATP-binding protein OppD [K15583]
oppF (REMIM1_CH03149): oligopeptide ABC transporter ATP-binding protein OppF [K10823]
blaP (REMIM1_CH01222): beta-lactamase [K17836; EC 3.5.2.6]
mdtE (REMIM1_CH03473): multidrug resistance protein MdtE [K03585]
REMIM1_CH03474: acriflavine resistance protein [K18138]
REMIM1_CH01268: penicillin binding protein 1A [K05366; EC 2.4.99.28, 3.4.16.4]
mrcA (REMIM1_CH01671): penicillin-binding protein 1A [K05366; EC 2.4.99.28, 3.4.16.4]
REMIM1_CH00152: penicillin binding protein 1A [K05366; EC 2.4.99.28, 3.4.16.4]
REMIM1_CH01127: penicillin binding protein 1A [K05366; EC 2.4.99.28, 3.4.16.4]
REMIM1_CH02901: cell division FtsI/penicillin-binding protein [K03587; EC 3.4.16.4]
